Quinolate metabolism in Lates calcarifer

Class: Secondary metabolite metabolism. Proteins placed by automatic annotation (unreviewed entries).

Member: aminocarboxymuconate-semialdehyde decarboxylase (EC 4.1.1.45). Genes: ACMSD (A0A4W6GBS2)
  (2Z,4Z)-2-amino-3-carboxymuconate 6-semialdehyde + H(+) = 2-aminomuconate 6-semialdehyde + CO2 [RHEA:16557]
